Heme O biosynthesis in Shewanella canadensis

Class: Porphyrin-containing compound metabolism. Proteins placed by automatic annotation (unreviewed entries).

Sub-pathway: heme O from protoheme
Step 1 of 1: heme o synthase (EC 2.5.1.141). Genes: cyoE (EKG38_14480, A0A431WRB4)
  heme b + (2E,6E)-farnesyl diphosphate + H2O = Fe(II)-heme o + diphosphate [RHEA:28070]
